Organism: Altererythrobacter epoxidivorans CGMCC 1.7731, genome GCF_001281485.1 (Alphaproteobacteria); 6 of 8 orthologous groups of one pathway present.

- CysN, Sulfate adenylyltransferase large subunit (COG2895; EC 2.7.7.4): AMC99_RS04270 (WP_061923228.1, 639 aa)
  sulfate + ATP + H(+) = adenosine 5'-phosphosulfate + diphosphate
- CysC, Adenylylsulfate kinase (COG0529; EC 2.7.1.25): AMC99_RS04270 (WP_061923228.1, 639 aa)
  adenosine 5'-phosphosulfate + ATP = 3'-phosphoadenylyl sulfate + ADP + H(+)
- CysH, Phosphoadenylyl sulfate (PAPS) reductase (COG0175; EC 1.8.4.8): AMC99_RS04275 (WP_061923231.1, 304 aa), AMC99_RS09020 (WP_061925705.1, 265 aa)
  [thioredoxin]-disulfide + sulfite + adenosine 3',5'-bisphosphate + 2 H(+) = [thioredoxin]-dithiol + 3'-phosphoadenylyl sulfate
- CysI, Sulfite reductase beta subunit (hemoprotein) (COG0155; EC 1.8.1.2): AMC99_RS09010 (WP_061925700.1, 543 aa)
  hydrogen sulfide + 3 NADP(+) + 3 H2O = sulfite + 3 NADPH + 4 H(+)
- CysE, Serine acetyltransferase (COG1045; EC 2.3.1.30): AMC99_RS04250 (WP_061923220.1, 234 aa)
  L-serine + acetyl-CoA = O-acetyl-L-serine + CoA
- CysK, Cysteine synthase (COG0031; EC 2.5.1.47): AMC99_RS05450 (WP_061923832.1, 305 aa), AMC99_RS09170 (WP_061925782.1, 337 aa)
  O-acetyl-L-serine + hydrogen sulfide = L-cysteine + acetate
Not found in this genome: MET3 (COG2046), CysJ (COG0369)

Pathway or system: Cysteine biosynthesis.
